Phosphatidylcholine biosynthesis in Exophiala spinifera

Class: Phospholipid metabolism. Proteins placed by automatic annotation (unreviewed entries).

Member: phosphatidylethanolamine N-methyltransferase (EC 2.1.1.17). Genes: PV08_02052 (A0A0D2A9Q1)
  a 1,2-diacyl-sn-glycero-3-phosphoethanolamine + S-adenosyl-L-methionine = a 1,2-diacyl-sn-glycero-3-phospho-N-methylethanolamine + S-adenosyl-L-homocysteine + H(+) [RHEA:11164]
Member: phosphatidyl-N-methylethanolamine N-methyltransferase (EC 2.1.1.71). Genes: PV08_08614 (A0A0D1YEB3)
  a 1,2-diacyl-sn-glycero-3-phospho-N-methylethanolamine + S-adenosyl-L-methionine = a 1,2-diacyl-sn-glycero-3-phospho-N,N-dimethylethanolamine + S-adenosyl-L-homocysteine + H(+) [RHEA:32735]
  a 1,2-diacyl-sn-glycero-3-phospho-N,N-dimethylethanolamine + S-adenosyl-L-methionine = a 1,2-diacyl-sn-glycero-3-phosphocholine + S-adenosyl-L-homocysteine + H(+) [RHEA:32739]
